Organism: Homo sapiens
Category: Metabolite Pathway / Drug Action

Summary:
Methylphenidate, known commonly as Ritalin, is a central nervous system stimulant used mainly for ADHD, but also for narcolepsy. ADHD is caused by an abnormality in the dopamine transporter gene (DAT1), the D4 receptor gene (DRD-4), and/or the D2 receptor gene. It has also been found to affect the alpha-2A adrenergic receptor in the prefrontal cortex. This abnormality makes it harder for dopamine and norepinephrine to bind to the receptors. These receptors regulate attention, movement, and impulsivity so a defeciency in the regulation of those systems causes ADHD. Methylphenidate blocks the reuptake transporters of both dopamine and norepinephrine which prolongs their duration in the synapse so that they can bind more readily to the receptors. Since it works in the brain Methylphenidate crosses the blood brain barrier through diffusion. Dopamine is synthized in the ventral tegmental area of the brain from tyrosine being synthesized into L-dopa by the enzyme Tyrosine 3-monooxygenase . L-Dopa is then syntheized into dopamine with the enzyme aromatic-L-amino-acid decarboxylase. Dopamine then travels to the prefrontal cortex where it is released into the synapse when the neuron is stimulated and fires. Methylphenidate binds to the sodium-dependent dopamine transporter which prevents dopamine from re-entering the presynaptic neuron. The dopamine then binds to Dopamine D4 receptors on the postsynaptic membrane. The dopamine D4 receptor activates the Gi protein cascade which inhibits adenylate cyclase. This prevents adenylate cyclase from catalyzing ATP into cAMP. The low concentration of cAMP is unable to activate protein kinase A which prevents or lowers neuronal excitability. It is unknown how exactly this helps with ADHD, but it is speculated to help by regulating attention, movement, and impulsivity to a greater degree. Other dopamine and norepinephrine receptors are likely also involved, but the main receptors complicit in ADHD are the dopamine D4 receptor and the alpha-2A adrenergic receptor. This helps people with ADHD to sustain attention and working memory.

Proteins:
cAMP-dependent protein kinase type II-beta regulatory subunit (PRKAR2B, P31323); Sodium-dependent dopamine transporter (SLC6A3, Q01959); D(4) dopamine receptor (DRD4, P21917); cAMP-dependent protein kinase catalytic subunit alpha (PRKACA, P17612); cAMP-dependent protein kinase catalytic subunit beta (PRKACB, P22694); cAMP-dependent protein kinase type I-alpha regulatory subunit (PRKAR1A, P10644); cAMP-dependent protein kinase catalytic subunit gamma (PRKACG, P22612); cAMP-dependent protein kinase type I-beta regulatory subunit (PRKAR1B, P31321); cAMP-dependent protein kinase type II-alpha regulatory subunit (PRKAR2A, P13861); Guanine nucleotide-binding protein G(I)/G(S)/G(T) subunit beta-1 (GNB1, P62873); Adenylate cyclase type 10 (ADCY10, Q96PN6); Synaptic vesicular amine transporter (SLC18A2, Q05940); Voltage-dependent calcium channel subunit alpha-2/delta-1 (CACNA2D1, P54289); Voltage-dependent calcium channel subunit alpha-2/delta-2 (CACNA2D2, Q9NY47); Voltage-dependent N-type calcium channel subunit alpha-1B (CACNA1B, Q00975); Tyrosine 3-monooxygenase (TH, P07101); Aromatic-L-amino-acid decarboxylase (DDC, P20711); Guanine nucleotide-binding protein G(i) subunit alpha-1 (GNAI1, P63096); DOPamine receptor

Genes in the diagram:
GNG2

Compounds and other labels in the diagram:
Activation; Adenosine triphosphate; Calcium; Carbon dioxide; Dopamine; Inhibition; L-Dopa; L-Tyrosine; Magnesium; Methylphenidate; Pyridoxal 5'-phosphate

Reactions among these elements:
1. Adenosine triphosphate => Pyrophosphate + cAMP; enzyme: Adenylate Cyclase  (ADCY10)
2. L-Tyrosine => L-Dopa; enzyme: Tyrosine 3-monooxygenase (TH)
3. L-Dopa => Dopamine + Carbon dioxide; enzyme: Aromatic-L-amino-acid decarboxylase (DDC)

References:
PMID 17218796, PMID 16246598, PMID 16806100, PMID 2887169, PMID 2882428, PMID 2888085, PMID 2590185, PMID 1612608, PMID 1540578, PMID 8095030, PMID 8245983, PMID 7905859, PMID 1359373, PMID 1406597, PMID 8302271, PMID 1309651

Pathway: Methylphenidate Dopamine Reuptake Inhibitor Action Pathway (SMP0125204, PW126745)